A KEGG organism pathway
Organism: Flavobacterium litorale (Prokaryotes > Bacteria > Bacteroidota > Flavobacterium)
Derived from the reference map by orthology, which does not show that the pathway is active here.

Genes:
recJ (K1I41_02395): single-stranded-DNA-specific exonuclease RecJ [K07462; EC 3.1.-.-]
ssb (K1I41_02130): single-stranded DNA-binding protein [K03111]
recF (K1I41_00075): DNA replication and repair protein RecF [K03629]
recO (K1I41_03400): DNA repair protein RecO [K03584]
recR (K1I41_06810): recombination mediator RecR [K06187]
recA (K1I41_04250): recombinase RecA [K03553]
polA (K1I41_05580): DNA polymerase I [K02335; EC 2.7.7.7]
ruvA (K1I41_05705): Holliday junction branch migration protein RuvA [K03550]
ruvB (K1I41_05690): Holliday junction branch migration DNA helicase RuvB [K03551; EC 5.6.2.4]
ruvC (K1I41_05455): crossover junction endodeoxyribonuclease RuvC [K01159; EC 3.1.21.10]
recG (K1I41_08890): ATP-dependent DNA helicase RecG [K03655; EC 5.6.2.4]
dnaE (K1I41_05425): DNA polymerase III subunit alpha [K02337; EC 2.7.7.7]
dnaN (K1I41_10800): DNA polymerase III subunit beta [K02338; EC 2.7.7.7]
dnaX (K1I41_10245): DNA polymerase III subunit gamma/tau [K02343; EC 2.7.7.7]
holA (K1I41_10010): DNA polymerase III subunit delta [K02340; EC 2.7.7.7]
K1I41_03795: DNA polymerase III subunit delta' [K02341; EC 2.7.7.7]
K1I41_00220: 3'-5' exonuclease [K02342; EC 2.7.7.7]
K1I41_00810: 3'-5' exonuclease [K02342; EC 2.7.7.7]
K1I41_10965: GIY-YIG nuclease family protein [K02342; EC 2.7.7.7]
priA (K1I41_11085): primosomal protein N' [K04066; EC 5.6.2.4]

This pathway is Homologous recombination - Flavobacterium litorale.
KEGG pathway flo03440
Class: Genetic Information Processing > Replication and repair
